CDP-diacylglycerol biosynthesis in Pseudobutyrivibrio ruminis

Class: Phospholipid metabolism. Proteins placed by automatic annotation (unreviewed entries).

Sub-pathway: CDP-diacylglycerol from sn-glycerol 3-phosphate
Step 3 of 3: phosphatidate cytidylyltransferase (EC 2.7.7.41). Genes: SAMN02910377_01319 (A0A1H7IIU3), CSX00_08990 (A0A2G3E9M6)
  a 1,2-diacyl-sn-glycero-3-phosphate + CTP + H(+) = a CDP-1,2-diacyl-sn-glycerol + diphosphate [RHEA:16229]
